Chorismate biosynthesis in Paenibacillus phyllosphaerae

Class: Metabolic intermediate biosynthesis. Proteins placed by automatic annotation (unreviewed entries).

Sub-pathway: chorismate from D-erythrose 4-phosphate and phosphoenolpyruvate
Step 2 of 7: 3-dehydroquinate synthase (EC 4.2.3.4). Genes: aroB (FHS18_001340, A0A7W5FLP1)
  7-phospho-2-dehydro-3-deoxy-D-arabino-heptonate = 3-dehydroquinate + phosphate [RHEA:21968]
Step 3 of 7: 3-dehydroquinate dehydratase (EC 4.2.1.10). Genes: aroQ (FHS18_001213, A0A7W5AVY9)
  3-dehydroquinate = 3-dehydroshikimate + H2O [RHEA:21096]
Step 4 of 7: shikimate dehydrogenase (NADP(+)) (EC 1.1.1.25); quinate/shikimate dehydrogenase [NAD(P)(+)] (EC 1.1.1.282); quinate/shikimate dehydrogenase (NAD(+)) (EC 1.1.1.24). Genes: aroE (FHS18_000989, A0A7W5AUI9)
  shikimate + NADP(+) = 3-dehydroshikimate + NADPH + H(+) [RHEA:17737]
  shikimate + NAD(+) = 3-dehydroshikimate + NADH + H(+) [RHEA:17741]
  L-quinate + NAD(+) = 3-dehydroquinate + NADH + H(+) [RHEA:22364]
Step 5 of 7: shikimate kinase (EC 2.7.1.71). Genes: aroK (FHS18_006534, A0A7W5B4W4)
  shikimate + ATP = 3-phosphoshikimate + ADP + H(+) [RHEA:13121]
Step 6 of 7: 3-phosphoshikimate 1-carboxyvinyltransferase (EC 2.5.1.19). Genes: aroA (FHS18_006537, A0A7W5FRD5)
  3-phosphoshikimate + phosphoenolpyruvate = 5-O-(1-carboxyvinyl)-3-phosphoshikimate + phosphate [RHEA:21256]
Step 7 of 7: chorismate synthase (EC 4.2.3.5). Genes: aroC (FHS18_000666, A0A7W5AU09)
  5-O-(1-carboxyvinyl)-3-phosphoshikimate = chorismate + phosphate [RHEA:21020]
